Clusters of the STRING functional association network
Organism: Corchorus olitorius

Tetrahydrofolate interconversion, and Purine ribonucleoside monophosphate biosynthesis: COLO4_37270, COLO4_37151, COLO4_35314, COLO4_34333, COLO4_33959, COLO4_31868, COLO4_31797, COLO4_30988, PURA, COLO4_27119, COLO4_27063, COLO4_25975, COLO4_25670, COLO4_23880, COLO4_23386, COLO4_23262, COLO4_21057, COLO4_20225, COLO4_20234, COLO4_19557, COLO4_19019, COLO4_17713, COLO4_17635, COLO4_17637, COLO4_17655, COLO4_17077, COLO4_16528, COLO4_15406, COLO4_12674, COLO4_11966, COLO4_11781, COLO4_11685, COLO4_10616, COLO4_09057, COLO4_08433, COLO4_06929, COLO4_05234, COLO4_02435
Tetrahydrofolate interconversion, and Glycine degradation: COLO4_37270, COLO4_35314, COLO4_34333, COLO4_31797, COLO4_30988, COLO4_27119, COLO4_25975, COLO4_23880, COLO4_23386, COLO4_21057, COLO4_20225, COLO4_20234, COLO4_19019, COLO4_17655, COLO4_17077, COLO4_16528, COLO4_12674, COLO4_11781, COLO4_11685, COLO4_09057, COLO4_08433, COLO4_06929, COLO4_05234, COLO4_02435
Serine family amino acid catabolic process, and Oxidoreductase activity, acting on the CH-NH group of donors, NAD or NADP as acceptor: COLO4_35314, COLO4_34333, COLO4_31797, COLO4_27119, COLO4_25975, COLO4_23386, COLO4_21057, COLO4_20225, COLO4_20234, COLO4_19019, COLO4_17655, COLO4_17077, COLO4_16528, COLO4_12674, COLO4_11781, COLO4_11685, COLO4_09057, COLO4_08433, COLO4_05234
Serine family amino acid catabolic process, and Oxidoreductase activity, acting on the CH-NH group of donors, NAD or NADP as acceptor: COLO4_35314, COLO4_31797, COLO4_27119, COLO4_25975, COLO4_23386, COLO4_21057, COLO4_20225, COLO4_20234, COLO4_17655, COLO4_17077, COLO4_16528, COLO4_11781, COLO4_11685, COLO4_05234
One-carbon metabolism, and Methylenetetrahydrofolate reductase: COLO4_35314, COLO4_27119, COLO4_25975, COLO4_20225, COLO4_11685
Glycine catabolic process, and Divalent inorganic anion homeostasis: COLO4_31797, COLO4_21057, COLO4_20234, COLO4_17655, COLO4_16528
De novo IMP biosynthetic process: COLO4_37151, COLO4_33959, COLO4_31868, PURA, COLO4_27063, COLO4_25670, COLO4_23262, COLO4_17713, COLO4_17635, COLO4_17637, COLO4_15406, COLO4_11966, COLO4_10616
De novo IMP biosynthetic process: COLO4_31868, COLO4_27063, COLO4_23262, COLO4_17637, COLO4_15406, COLO4_10616
De novo AMP biosynthetic process, and De novo IMP biosynthetic process: COLO4_37151, COLO4_33959, PURA, COLO4_25670, COLO4_17635, COLO4_11966
Sulfur amino acid biosynthetic process, and S-adenosylmethionine metabolic process: COLO4_38429, COLO4_38118, COLO4_35768, COLO4_34547, COLO4_33078, COLO4_28609, COLO4_22536, COLO4_22029, COLO4_21528, COLO4_21482, COLO4_21032, COLO4_18223, COLO4_16023, COLO4_15258, COLO4_15266, COLO4_13767, COLO4_12728, COLO4_11775, COLO4_10979, COLO4_10796, COLO4_10343, COLO4_09804, COLO4_09819, COLO4_06857, COLO4_06724, COLO4_06371, COLO4_06083, COLO4_05435, COLO4_05064, COLO4_05063, COLO4_05065, COLO4_05025, COLO4_02647, COLO4_00941, COLO4_00113
Sulfur amino acid biosynthetic process, and Adenosylhomocysteinase activity: COLO4_38429, COLO4_35768, COLO4_34547, COLO4_33078, COLO4_28609, COLO4_22029, COLO4_21528, COLO4_21482, COLO4_16023, COLO4_15258, COLO4_15266, COLO4_13767, COLO4_10979, COLO4_10796, COLO4_10343, COLO4_09819, COLO4_06371, COLO4_05435, COLO4_05064, COLO4_05063
Methionine metabolic process, and Cysteine synthase activity: COLO4_38429, COLO4_34547, COLO4_33078, COLO4_28609, COLO4_21528, COLO4_15266, COLO4_13767, COLO4_10979, COLO4_10796, COLO4_10343, COLO4_09819, COLO4_06371, COLO4_05063
S-methyltransferase activity, and Adenosylhomocysteinase-like: COLO4_38429, COLO4_33078, COLO4_21528, COLO4_13767, COLO4_10343
Mixed, incl. S-methyltransferase activity, and Membrane-associated kinase regulator 6: COLO4_34547, COLO4_28609, COLO4_10979, COLO4_10796, COLO4_09819, COLO4_06371
Mixed, incl. Protein tyrosine/serine/threonine phosphatase activity, and Site of polarized growth: COLO4_36710, COLO4_35989, COLO4_34774, COLO4_34159, COLO4_34164, COLO4_32785, COLO4_31900, COLO4_31700, COLO4_31658, COLO4_31556, COLO4_31306, COLO4_27699, COLO4_26885, COLO4_26515, COLO4_24717, COLO4_24184, COLO4_24186, COLO4_24181, COLO4_23487, COLO4_22633, COLO4_21656, COLO4_21100, COLO4_19888, COLO4_18659, COLO4_18161, COLO4_18160, COLO4_18106, COLO4_17444, COLO4_16871, COLO4_15887, COLO4_15888, COLO4_11774, COLO4_11496, COLO4_11519, COLO4_10931, COLO4_10298, COLO4_10041, COLO4_09624, COLO4_09240, COLO4_09239, COLO4_08995, COLO4_08996, COLO4_07760, COLO4_07704, COLO4_07076, COLO4_06786, COLO4_03908, COLO4_00267, COLO4_00205
Mixed, incl. Site of polarized growth, and Protein tyrosine/serine/threonine phosphatase activity: COLO4_36710, COLO4_35989, COLO4_34774, COLO4_34159, COLO4_34164, COLO4_32785, COLO4_31900, COLO4_31556, COLO4_27699, COLO4_26885, COLO4_26515, COLO4_24717, COLO4_24184, COLO4_24186, COLO4_24181, COLO4_23487, COLO4_22633, COLO4_21656, COLO4_21100, COLO4_19888, COLO4_18161, COLO4_18160, COLO4_18106, COLO4_16871, COLO4_15887, COLO4_15888, COLO4_11519, COLO4_10298, COLO4_10041, COLO4_09624, COLO4_09240, COLO4_09239, COLO4_08995, COLO4_08996, COLO4_07760, COLO4_07704, COLO4_07076, COLO4_06786, COLO4_03908, COLO4_00267, COLO4_00205
Mixed, incl. Serine O-acetyltransferase, and Tryptophan synthase activity: COLO4_38118, COLO4_22536, COLO4_21032, COLO4_18223, COLO4_09804, COLO4_06857, COLO4_06724, COLO4_06083, COLO4_05025, COLO4_02647, COLO4_00941
Mixed, incl. Tryptophan synthase activity, and L-threonine ammonia-lyase activity: COLO4_22536, COLO4_21032, COLO4_06857, COLO4_06083, COLO4_05025, COLO4_00941
Mixed, incl. Extension to Ser/Thr-type protein kinases, and Protein furry/Tao3/Mor2: COLO4_36710, COLO4_32785, COLO4_31900, COLO4_31556, COLO4_26885, COLO4_26515, COLO4_24717, COLO4_24184, COLO4_24186, COLO4_24181, COLO4_23487, COLO4_21656, COLO4_21100, COLO4_19888, COLO4_18161, COLO4_18160, COLO4_18106, COLO4_16871, COLO4_15887, COLO4_15888, COLO4_10041, COLO4_07076
Tetrahydrofolylpolyglutamate metabolic process, and GTP cyclohydrolase I, C-terminal/NADPH-dependent 7-cyano-7-deazaguanine reductase: COLO4_35657, COLO4_29521, COLO4_27858, COLO4_25528, COLO4_17512, COLO4_16110
Mixed, incl. Protein furry/Tao3/Mor2, and Signaling by Hippo: COLO4_36710, COLO4_31900, COLO4_31556, COLO4_24184, COLO4_24186, COLO4_24181, COLO4_23487, COLO4_21100, COLO4_19888, COLO4_18161, COLO4_18160, COLO4_18106, COLO4_16871, COLO4_15887, COLO4_15888, COLO4_07076
Citrate cycle (TCA cycle), and Mitochondrial tricarboxylic acid cycle enzyme complex: COLO4_38145, COLO4_38146, COLO4_36851, COLO4_36276, COLO4_36275, COLO4_35763, COLO4_35079, COLO4_34840, COLO4_34652, COLO4_34613, COLO4_34615, COLO4_34550, COLO4_34520, COLO4_34367, COLO4_34373, COLO4_33706, COLO4_33052, COLO4_32898, COLO4_32274, COLO4_31798, COLO4_31335, COLO4_31054, COLO4_30703, COLO4_30700, COLO4_30244, COLO4_29241, COLO4_29056, COLO4_28976, COLO4_26993, COLO4_26822, COLO4_24562, COLO4_24214, COLO4_23299, COLO4_23047, COLO4_22493, COLO4_22535, COLO4_22089, COLO4_21119, COLO4_20824, COLO4_20266, COLO4_18928, COLO4_17936, COLO4_17836, COLO4_17607, COLO4_16676, COLO4_15876, COLO4_14955, COLO4_14954, COLO4_13319, COLO4_13175, COLO4_12458, COLO4_11654, COLO4_09947, COLO4_09686, COLO4_08446, COLO4_08133, COLO4_07907, COLO4_06072, COLO4_05502, COLO4_04683
Mixed, incl. Signaling by Hippo, and S1/P1 Nuclease: COLO4_31556, COLO4_19888, COLO4_18106, COLO4_16871, COLO4_15887, COLO4_07076
Tricarboxylic acid cycle, and ATP citrate synthase activity: COLO4_36851, COLO4_34840, COLO4_34613, COLO4_34615, COLO4_34367, COLO4_34373, COLO4_33706, COLO4_33052, COLO4_32898, COLO4_32274, COLO4_30244, COLO4_29241, COLO4_29056, COLO4_28976, COLO4_26993, COLO4_26822, COLO4_24562, COLO4_24214, COLO4_23299, COLO4_22493, COLO4_22535, COLO4_22089, COLO4_20824, COLO4_18928, COLO4_17936, COLO4_17836, COLO4_17607, COLO4_15876, COLO4_12458, COLO4_11654, COLO4_09947, COLO4_06072, COLO4_05502, COLO4_04683
Citric acid cycle (TCA cycle), and Malate dehydrogenase, type 2: COLO4_34840, COLO4_34613, COLO4_34367, COLO4_34373, COLO4_33706, COLO4_33052, COLO4_32898, COLO4_30244, COLO4_29241, COLO4_28976, COLO4_26822, COLO4_24214, COLO4_23299, COLO4_22089, COLO4_18928, COLO4_17836, COLO4_17607, COLO4_15876, COLO4_12458, COLO4_11654, COLO4_09947, COLO4_06072, COLO4_05502, COLO4_04683
Acyltransferase activity, acyl groups converted into alkyl on transfer, and L-lactate/malate dehydrogenase: COLO4_34840, COLO4_34613, COLO4_34367, COLO4_33706, COLO4_26822, COLO4_24214, COLO4_23299, COLO4_22089, COLO4_18928, COLO4_17836, COLO4_17607, COLO4_15876, COLO4_11654, COLO4_09947, COLO4_06072, COLO4_05502
ATP citrate synthase activity, and Citrate synthase active site: COLO4_34613, COLO4_26822, COLO4_24214, COLO4_17836, COLO4_06072, COLO4_05502
Mixed, incl. Succinate dehydrogenase (ubiquinone) activity, and 2-oxoglutarate metabolic process: COLO4_34840, COLO4_34367, COLO4_23299, COLO4_22089, COLO4_18928, COLO4_11654, COLO4_09947
Tricarboxylic acid cycle, and 3Fe-4S: COLO4_34373, COLO4_33052, COLO4_32898, COLO4_30244, COLO4_29241, COLO4_28976, COLO4_12458, COLO4_04683
Isocitrate metabolic process: COLO4_32274, COLO4_29056, COLO4_26993, COLO4_22493, COLO4_17936
Oxidoreductase activity, acting on the aldehyde or oxo group of donors, disulfide as acceptor, and 2-oxoacid dehydrogenase acyltransferase, catalytic domain: COLO4_38145, COLO4_38146, COLO4_36276, COLO4_36275, COLO4_35763, COLO4_35079, COLO4_34652, COLO4_34550, COLO4_34520, COLO4_31798, COLO4_31054, COLO4_30703, COLO4_30700, COLO4_23047, COLO4_20266, COLO4_16676, COLO4_14955, COLO4_14954, COLO4_13319, COLO4_09686, COLO4_08133, COLO4_07907
Dihydrolipoyl dehydrogenase complex, and Pyruvate dehydrogenase complex: COLO4_38145, COLO4_38146, COLO4_35763, COLO4_35079, COLO4_34550, COLO4_31798, COLO4_30703, COLO4_20266, COLO4_14955, COLO4_14954, COLO4_13319, COLO4_09686
Oxoglutarate dehydrogenase complex, and Pyruvate dehydrogenase complex: COLO4_35763, COLO4_34550, COLO4_31798, COLO4_30703, COLO4_14955, COLO4_13319
acetyl-CoA biosynthetic process from pyruvate: COLO4_36276, COLO4_36275, COLO4_34652, COLO4_16676, COLO4_08133, COLO4_07907
Valine, leucine and isoleucine biosynthesis, and TPP-binding enzyme, conserved site: COLO4_36709, COLO4_36708, COLO4_35377, COLO4_35376, COLO4_35375, COLO4_34441, COLO4_34273, COLO4_29163, COLO4_27155, COLO4_24385, COLO4_22266, COLO4_20310, COLO4_20139, COLO4_17818, COLO4_17817, COLO4_15976, COLO4_15975, COLO4_12270, COLO4_10077, COLO4_08312, COLO4_01334, COLO4_00063
L-valine transaminase activity, and Valine biosynthetic process: COLO4_35377, COLO4_35376, COLO4_35375, COLO4_34441, COLO4_27155, COLO4_24385, COLO4_22266, COLO4_20310, COLO4_20139, COLO4_17818, COLO4_00063
L-valine transaminase activity, and TPP-binding enzyme, conserved site: COLO4_35377, COLO4_35375, COLO4_27155, COLO4_24385, COLO4_20310
Acetolactate synthase activity, and Serine/threonine dehydratase, pyridoxal-phosphate-binding site: COLO4_35376, COLO4_34441, COLO4_22266, COLO4_20139, COLO4_00063
Leucine biosynthetic process: COLO4_36709, COLO4_36708, COLO4_34273, COLO4_15976, COLO4_15975, COLO4_01334
Mixed, incl. Protein furry/Tao3/Mor2, and Mo25-like: COLO4_36710, COLO4_31900, COLO4_24184, COLO4_24186, COLO4_24181, COLO4_21100, COLO4_18160
